Organism: Paragonimus heterotremus. Proteins placed by automatic annotation (unreviewed entries).

Sub-pathway: NAD(+) from deamido-NAD(+) (L-Gln route)
Step 1 of 1: NAD(+) synthase (glutamine-hydrolyzing) (EC 6.3.5.1). Genes: PHET_10772 (A0A8J4WE24)
  deamido-NAD(+) + L-glutamine + ATP + H2O = L-glutamate + AMP + diphosphate + NAD(+) + H(+) [RHEA:24384]

Sub-pathway: nicotinamide D-ribonucleotide from 5-phospho-alpha-D-ribose 1-diphosphate and nicotinamide
Step 1 of 1: nicotinamide phosphoribosyltransferase (EC 2.4.2.12). Genes: PHET_07811 (A0A8J4WFN7)
  beta-nicotinamide D-ribonucleotide + diphosphate = 5-phospho-alpha-D-ribose 1-diphosphate + nicotinamide + H(+) [RHEA:16149]

Sub-pathway: nicotinate D-ribonucleotide from nicotinate
Step 1 of 1: nicotinate phosphoribosyltransferase (EC 6.3.4.21). Genes: PHET_06409 (A0A8J4TEJ2)
  5-phospho-alpha-D-ribose 1-diphosphate + nicotinate + ATP + H2O = nicotinate beta-D-ribonucleotide + ADP + phosphate + diphosphate [RHEA:36163]

Sub-pathway: quinolinate from L-kynurenine
Step 2 of 3: kynureninase (EC 3.7.1.3). Genes: PHET_05868 (A0A8J4SXG0)
  3-hydroxy-L-kynurenine + H2O = 3-hydroxyanthranilate + L-alanine + H(+) [RHEA:25143]
  L-kynurenine + H2O = anthranilate + L-alanine + H(+) [RHEA:16813]

Not placed at a step:
Other members. Genes: PHET_11094 (A0A8J4T1X0), PHET_10916 (A0A8J4T2C5)

Pathway: NAD(+) biosynthesis (cofactor biosynthesis) in Paragonimus heterotremus.
